# Protein homeostasis > ubiquitin-proteasome system > membrane-associated protein degradation > CDC48-NPL4-UFD1 chaperone complex

Organism: Beta vulgaris subsp. vulgaris
Source: MapMan bin assignment (MapMan store resource 534)

Protein homeostasis > ubiquitin-proteasome system > membrane-associated protein degradation > CDC48-NPL4-UFD1 chaperone complex > platform ATPase component CDC48 (7):
- bv1_004900_ayrd
- bv4_076440_iwyj
- bv6_136370_gyte
- bv6_144150_cepx
- bv7_161730_eadn
- bv8_188790_dwqn
- bv8_188800_oohp

Protein homeostasis > ubiquitin-proteasome system > membrane-associated protein degradation > CDC48-NPL4-UFD1 chaperone complex > component UFD1 (3):
bv3_059920_wfuy bv7_173590_jxuy bv9_216260_gzdy

Protein homeostasis > ubiquitin-proteasome system > membrane-associated protein degradation > CDC48-NPL4-UFD1 chaperone complex > component NPL4 (1):
- bv5_112290_zrds

Identifier: 19.2.4.1
Parent bin: Protein homeostasis > ubiquitin-proteasome system > membrane-associated protein degradation
Child terms with annotated genes: Protein homeostasis > ubiquitin-proteasome system > membrane-associated protein degradation > CDC48-NPL4-UFD1 chaperone complex > platform ATPase component CDC48 (7); Protein homeostasis > ubiquitin-proteasome system > membrane-associated protein degradation > CDC48-NPL4-UFD1 chaperone complex > component UFD1 (3); Protein homeostasis > ubiquitin-proteasome system > membrane-associated protein degradation > CDC48-NPL4-UFD1 chaperone complex > component NPL4 (1)
